# Ascorbate and aldarate metabolism - Cellulomonas wangsupingiae
KEGG pathway cwn00053
Organism: Cellulomonas wangsupingiae (Prokaryotes > Bacteria > Actinomycetota > Cellulomonas)
Derived from the reference map by orthology, which does not show that the pathway is active here.
Class: Metabolism > Carbohydrate metabolism

[Reactions]
UDP-glucose => UDP-glucuronate. UDP-glucose + H2O + 2 NAD+ <=> UDP-glucuronate + 2 NADH + 2 H+ (R00286, EC 1.1.1.22). Catalysed by UDPglucose 6-dehydrogenase: NP075_03990, NP075_16990.
L-Ribulose 5-phosphate <=> D-Xylulose 5-phosphate (R05850, EC 5.1.3.4). Catalysed by L-ribulose-5-phosphate 4-epimerase: NP075_14320.
L-Galactose => L-Galactono-1,4-lactone. L-Galactose + NAD+ <=> L-Galactono-1,4-lactone + NADH + H+ (R07675, EC 1.1.1.122). Catalysed by D-threo-aldose 1-dehydrogenase: NP075_18035.
